CDP-diacylglycerol biosynthesis in Herminiimonas fonticola

Class: Phospholipid metabolism. Proteins placed by automatic annotation (unreviewed entries).

Sub-pathway: CDP-diacylglycerol from sn-glycerol 3-phosphate
Step 3 of 3: phosphatidate cytidylyltransferase (EC 2.7.7.41). Genes: EV677_2266 (A0A4R6G858)
  a 1,2-diacyl-sn-glycero-3-phosphate + CTP + H(+) = a CDP-1,2-diacyl-sn-glycerol + diphosphate [RHEA:16229]
